# Vesicle trafficking > ER export trafficking > Coat protein II (COPII) coatomer machinery > coat protein recruiting > small GTPase (Sar1)

Organism: Helianthus annuus
Source: MapMan bin assignment (PLAZA 5.0)

Genes assigned to this bin (4):
HanXRQChr03g0071101, HanXRQChr10g0285301, HanXRQChr11g0340891, HanXRQChr15g0464161

Identifier: 22.1.1.2.1
Parent bin: Vesicle trafficking > ER export trafficking > Coat protein II (COPII) coatomer machinery > coat protein recruiting
